Organism: Fervidobacterium gondwanense DSM 13020. Proteins placed by automatic annotation (unreviewed entries).

Sub-pathway: FAD from FMN
Step 1 of 1: FAD synthase (EC 2.7.7.2); riboflavin kinase (EC 2.7.1.26). Genes: SAMN02745226_00507 (A0A1M7S5L7)
  FMN + ATP + H(+) = FAD + diphosphate [RHEA:17237]
  riboflavin + ATP = FMN + ADP + H(+) [RHEA:14357]

Pathway: FAD biosynthesis (cofactor biosynthesis) in Fervidobacterium gondwanense DSM 13020.
